Pathway: Focal adhesion - Sinocyclocheilus grahami (golden-line barbel) (part 2 of 2)
KEGG pathway sgh04510
Organism: Sinocyclocheilus grahami (golden-line barbel) (Eukaryotes > Animals > Fishes > Cypriniformes)
Derived from the reference map by orthology, which does not show that the pathway is active here.

Genes
pak5 (107564328): serine/threonine-protein kinase PAK 7 isoform X1 [K05736; EC 2.7.11.1]
vegfa (107564512): vascular endothelial growth factor A isoform X1 [K05448]
prkcb (107564527): protein kinase C beta type isoform X1 [K19662; EC 2.7.11.13]
107564586: serine/threonine-protein kinase PAK 6-like isoform X1 [K05735; EC 2.7.11.1]
107564595: actin, cytoplasmic 1 [K05692]
107564684: collagen alpha-1(IX) chain-like [K08131]
107564860: phosphatidylinositol 4-phosphate 5-kinase type-1 alpha-like [K00889; EC 2.7.1.68]
107564862: integrin beta-6-like [K06589]
107564884: catenin beta 1 [K02105]
107564973: tyrosine-protein kinase fyna-like [K05703; EC 2.7.10.2]
107565171: calpain-2 catalytic subunit-like isoform X1 [K03853; EC 3.4.22.53]
107565172: calpain-2 catalytic subunit-like [K03853; EC 3.4.22.53]
107565180: calpain-2 catalytic subunit-like [K03853; EC 3.4.22.53]
107565186: platelet-derived growth factor subunit A-like [K04359]
mapk10 (107565387): mitogen-activated protein kinase 10 isoform X1 [K04440; EC 2.7.11.24]
107565451: tyrosine-protein kinase fynb-like [K05703; EC 2.7.10.2]
lama4 (107565453): laminin subunit alpha-4 [K06241]
107565462: RAC-alpha serine/threonine-protein kinase [K04456; EC 2.7.11.1]
mylk4a (107565501): myosin light chain kinase family member 4 isoform X1 [K00907; EC 2.7.11.18]
107565521: laminin, alpha 3/5 [K06240]
vaspa (107565535): vasodilator-stimulated phosphoprotein-like [K06274]
akt2l (107565536): RAC-beta serine/threonine-protein kinase-like [K04456; EC 2.7.11.1]
107565582: phosphatidylinositol 4-phosphate 5-kinase type-1 alpha-like isoform X1 [K00889; EC 2.7.1.68]
107565608: platelet-derived growth factor subunit A-like [K04359]
itgb1a (107565694): integrin beta-1-like [K05719]
107565734: cell division control protein 42 homolog [K04393]
pdpk1a (107565768): 3-phosphoinositide-dependent protein kinase 1-like isoform X1 [K06276; EC 2.7.11.1]
107566058: calpain-2 catalytic subunit-like [K03853; EC 3.4.22.53]
107566173: thrombospondin-2-like [K04659]
107566203: guanine nucleotide exchange factor VAV [K05730]
107566210: serine/threonine-protein kinase PAK 3 isoform X1 [K05733; EC 2.7.11.1]
107566214: mitogen-activated protein kinase 9-like isoform X1 [K04440; EC 2.7.11.24]
col9a2 (107566220): collagen alpha-2(IX) chain-like [K08131]
107566457: epidermal growth factor receptor-like [K04361; EC 2.7.10.1]
pip5k1bb (107566804): phosphatidylinositol 4-phosphate 5-kinase type-1 beta-like [K00889; EC 2.7.1.68]
pdgfd (107566897): platelet-derived growth factor D-like isoform X1 [K05450]
107566918: integrin beta-1-like isoform X1 [K05719]
107566941: tenascin-X-like [K06252]
pik3cb (107567258): phosphatidylinositol 4,5-bisphosphate 3-kinase catalytic subunit beta isoform-like isoform X1 [K00922; EC 2.7.1.153]
thbs1 (107567351): thrombospondin-1 [K16857]
reln (107567483): reelin [K06249; EC 3.4.21.-]
107567775: collagen alpha-3(VI) chain-like [K06238]
107567791: mitogen-activated protein kinase 1-like [K04371; EC 2.7.11.24]
107567814: tenascin-like isoform X1 [K06252]
107567877: rho-associated protein kinase 1-like [K04514; EC 2.7.11.39]
107567912: Bcl-2-antagonist of cell death [K02158]
107567916: Bcl-2-antagonist of cell death [K02158]
itga7 (107567937): integrin alpha-7 isoform X1 [K06583]
107567947: myosin regulatory light chain 2 [K10351]
ppp1cc (107567955): serine/threonine-protein phosphatase PP1-gamma catalytic subunit B isoform X1 [K06269; EC 3.1.3.16]
107567968: epithelial membrane protein 2 [K26256]
107568132: LOW QUALITY PROTEIN: platelet-derived growth factor receptor beta-like [K05089; EC 2.7.10.1]
107568298: Bcl-2-antagonist of cell death [K02158]
107568499: thrombospondin-1-like [K16857]
107568547: myosin regulatory light chain 7 [K12754]
107568645: talin-2-like [K06271]
107568809: integrin beta-6-like [K06591]
107568836: laminin, beta 2 [K06243]
lamb2 (107568838): laminin subunit beta-2 isoform X1 [K06243]
tnr (107568984): tenascin-R isoform X1 [K06252]
107569048: glycogen synthase kinase-3 beta-like isoform X1 [K03083; EC 2.7.11.26]
107569122: calpain-2 catalytic subunit-like [K03853; EC 3.4.22.53]
pdgfaa (107569132): platelet-derived growth factor subunit A isoform X1 [K04359]
107569188: ras-related C3 botulinum toxin substrate 1-like [K04392]
107569323: vascular endothelial growth factor D-like isoform X1 [K05449]
col9a3 (107569340): collagen alpha-3(IX) chain [K08131]
myl9a (107569439): myosin regulatory light polypeptide 9 [K12755]
107569462: protein kinase C alpha type [K02677; EC 2.7.11.13]
107569470: protein phosphatase 1 regulatory subunit 12C [K17457]
107569735: guanine nucleotide exchange factor VAV [K05730]
107569805: rho-related GTP-binding protein RhoA-D [K04513]
107569836: pro-epidermal growth factor-like [K04357]
zyx (107569995): zyxin [K06273]
107570110: alpha-actinin-4 isoform X1 [K05699]
107570126: collagen alpha-1(II) chain isoform X1 [K19719]
107570276: filamin-A-like isoform X1 [K04437]
vav2 (107570558): guanine nucleotide exchange factor VAV2 [K05730]
107570860: laminin, gamma 3 [K06247]
ctnnb1 (107570993): catenin beta 1 [K02105]
107571174: classical protein kinase C alpha type [K02677; EC 2.7.11.13]
107571214: RAF proto-oncogene serine/threonine-protein kinase-like isoform X1 [K04366; EC 2.7.11.1]
mapk8b (107571265): mitogen-activated protein kinase 8 isoform X1 [K04440; EC 2.7.11.24]
107571343: beta-parvin-like [K06275]
parvg (107571346): gamma-parvin isoform X1 [K06275]
107571432: phosphatidylinositol 4,5-bisphosphate 3-kinase catalytic subunit alpha isoform-like [K00922; EC 2.7.1.153]
107571443: myosin regulatory light chain 2, skeletal muscle isoform type 2 [K12758]
107571564: phosphatidylinositol 4,5-bisphosphate 3-kinase catalytic subunit delta isoform-like [K00922; EC 2.7.1.153]
107571578: rho-related GTP-binding protein RhoA-D-like [K04513]
107571757: collagen alpha-1(I) chain-like [K06236]
rac3b (107571767): ras-related C3 botulinum toxin substrate 3-like isoform X1 [K07861]
107571792: guanine nucleotide exchange factor VAV [K05730]
107571859: calpain-2 catalytic subunit-like [K03853; EC 3.4.22.53]
107571995: son of sevenless [K03099]
107572191: talin-1-like [K06271]
ccnd3 (107572366): G1/S-specific cyclin-D3 [K10152]
107572535: myosin regulatory light chain 2, skeletal muscle isoform type 2 [K12758]
107572660: G1/S-specific cyclin-D2 [K10151]
107572728: RAC-beta serine/threonine-protein kinase [K04456; EC 2.7.11.1]
107572732: vasodilator-stimulated phosphoprotein-like [K06274]
107572734: RAC-alpha serine/threonine-protein kinase-like [K04456; EC 2.7.11.1]
107572770: mucin-5AC-like [K00907; EC 2.7.11.18]
107573034: epithelial membrane protein 2 [K26256]
107573077: alpha-parvin-like [K06275]
107573124: collagen alpha-2(VI) chain-like isoform X1 [K06238]
107573419: receptor tyrosine-protein kinase erbB-2-like [K05083; EC 2.7.10.1]
107573530: growth factor receptor-bound protein 2 [K04364]
107573726: integrin alpha 9 [K06585]
itgb8 (107573802): integrin beta-8-like [K06591]
107574002: caveolin 2 [K12958]
107574004: hepatocyte growth factor receptor-like [K05099; EC 2.7.10.1]
107574005: caveolin 1 [K06278]
107574130: collagen alpha-1(II) chain-like [K19719]
pik3ca (107574159): phosphatidylinositol 4,5-bisphosphate 3-kinase catalytic subunit alpha isoform [K00922; EC 2.7.1.153]
107574230: integrin alpha 11 [K06587]
107574404: glucocorticoid receptor DNA-binding factor 1 [K05732]
pak2 (107574590): serine/threonine-protein kinase PAK 2 [K04410; EC 2.7.11.1]
lamb3 (107574763): laminin subunit beta-3 isoform X1 [K06244]
met (107574814): hepatocyte growth factor receptor-like isoform X1 [K05099; EC 2.7.10.1]
cav1 (107574842): caveolin 1 [K06278]
ccnd2a (107575166): G1/S-specific cyclin-D2 [K10151]
107575298: snake venom vascular endothelial growth factor toxin ICPP-like isoform X1 [K16859]
107575482: LOW QUALITY PROTEIN: collagen alpha-6(VI) chain-like [K06238]
107576365: collagen alpha-2(IX) chain-like [K08131]
cav2 (107576490): caveolin 2 [K12958]
107576656: caveolin 3 [K12959]
107577493: caveolin 3 [K12959]
107577538: myosin regulatory light chain 10 [K12756]
107577564: calpain-2 catalytic subunit-like [K03853; EC 3.4.22.53]
107578010: thrombospondin-3a-like [K04659]
107578913: integrin beta-3-like [K06493]
107579050: transforming protein RhoA-like [K04513]
107579591: 3-phosphoinositide-dependent protein kinase 1-like [K06276; EC 2.7.11.1]
107579638: G1/S-specific cyclin-D2 [K10151]
107579754: vascular endothelial growth factor A-A-like isoform X1 [K05448]
107580157: cdc42 homolog [K04393]
107580652: caveolin 2 [K12958]
107580898: fibril-forming collagen alpha chain-like isoform X1 [K19719]
107581481: transcription factor AP-1 [K04448]
107581559: thrombospondin-2-like isoform X1 [K04659]
107581696: collagen alpha-1(VI) chain-like [K06238]
107581721: actin, cytoplasmic 1-like [K05692]
107582132: SHC-transforming protein 1 [K06279]
107582198: dedicator of cytokinesis protein 1 [K13708]
107582199: dedicator of cytokinesis protein 1 [K13708]
myl9b (107582309): myosin regulatory light polypeptide 9-like [K12755]
cdc42 (107582398): cell division control protein 42 homolog isoform X1 [K04393]
107582697: integrin beta-7-like [K06590]
107582760: chondroadherin-like [K06248]
107582864: serine/threonine-protein phosphatase PP1-beta catalytic subunit [K06269; EC 3.1.3.16]
107582898: uncharacterized protein LOC107582898 [K04359]
107582926: collagen alpha-1(I) chain-like [K06236]
107582990: myosin regulatory light chain 2, skeletal muscle isoform [K12758]
mylk5 (107583040): myosin light chain kinase, smooth muscle-like isoform X1 [K00907; EC 2.7.11.18]
ppp1caa (107583066): serine/threonine-protein phosphatase alpha-2 isoform [K06269; EC 3.1.3.16]
107583254: growth factor receptor-bound protein 2 [K04364]
fyna (107583469): tyrosine-protein kinase fyna [K05703; EC 2.7.10.2]
ptena (107583549): phosphatidylinositol 3,4,5-trisphosphate 3-phosphatase and dual-specificity protein phosphatase PTEN-like isoform X1 [K01110; EC 3.1.3.16, 3.1.3.48, 3.1.3.67]
107583611: serine/threonine-protein phosphatase PP1-beta catalytic subunit-like [K06269; EC 3.1.3.16]
107583722: breast cancer anti-estrogen resistance 1 [K05726]
107583745: insulin-like growth factor 1 receptor isoform X1 [K05087; EC 2.7.10.1]
107583767: dual specificity mitogen-activated protein kinase kinase 1-like [K04368; EC 2.7.12.2]
107583977: G1/S-specific cyclin-D2 [K10151]
ptenb (107584135): phosphatidylinositol 3,4,5-trisphosphate 3-phosphatase and dual-specificity protein phosphatase PTEN isoform X1 [K01110; EC 3.1.3.16, 3.1.3.48, 3.1.3.67]
myl12.2 (107584242): myosin regulatory light chain 2, smooth muscle minor isoform [K12757]
107584495: caveolin 2 [K12958]
cav3 (107584510): caveolin 3 [K12959]
107584639: mitogen-activated protein kinase 10-like [K04440; EC 2.7.11.24]
107584710: G1/S-specific cyclin-D1 [K04503]
107584750: alpha-parvin-like [K06275]
elk1 (107584885): ETS domain-containing protein Elk-1 [K04375]
107584976: vascular endothelial growth factor receptor 1-like [K05096; EC 2.7.10.1]
107585031: uncharacterized protein LOC107585031 [K04359]
col1a1a (107585052): collagen alpha-1(I) chain-like isoform X1 [K06236]
itgb7 (107585205): integrin beta-7 isoform X1 [K06590]
107585271: RAC-gamma serine/threonine-protein kinase-like [K04456; EC 2.7.11.1]
107585444: integrin alpha 9 [K06585]
rock2 (107585483): rho-associated protein kinase 2 [K17388; EC 2.7.11.39]
crk (107585573): C-crk adapter molecule crk [K04438]
107585589: serine/threonine-protein kinase PAK 4-like isoform X1 [K05734; EC 2.7.11.1]
thbs4b (107585629): thrombospondin-4-B isoform X1 [K04659]
107585645: Rap guanine nucleotide exchange factor 1 [K06277]
107585661: SHC-transforming protein 3 [K17448]
107585898: collagen alpha-1(II) chain-like isoform X1 [K19719]
107585970: talin-2-like isoform X1 [K06271]
107586063: phosphoinositide-3-kinase regulatory subunit alpha/beta/delta [K02649]
107586086: calpain-2 catalytic subunit-like [K03853; EC 3.4.22.53]
prkcaa (107586338): protein kinase C alpha type-like [K02677; EC 2.7.11.13]
ppp1r12c (107586341): protein phosphatase 1 regulatory subunit 12C [K17457]
107586398: SHC-transforming protein 2 [K17447]
pik3cd (107586517): phosphatidylinositol 4,5-bisphosphate 3-kinase catalytic subunit delta isoform [K00922; EC 2.7.1.153]
col4a3 (107586745): collagen alpha-5(IV) chain-like [K06237]
col4a4 (107586757): collagen alpha-4(IV) chain-like [K06237]
107586903: placenta growth factor-like [K16859]
tncb (107587318): tenascin isoform X1 [K06252]
thbs4 (107587510): thrombospondin-4 [K04659]
igf1 (107587753): insulin-like growth factor I [K05459]
akt3 (107587842): RAC-gamma serine/threonine-protein kinase [K04456; EC 2.7.11.1]
107587863: cell division control protein 42 homolog [K04393]
107587873: focal adhesion kinase 1-like [K05725; EC 2.7.10.2]
107588192: Bcl-2-antagonist of cell death [K02158]
107588238: integrin alpha-6-like [K06485]
107588322: platelet-derived growth factor receptor beta-like [K05089; EC 2.7.10.1]
107588363: diaphanous 1 [K05740]
107588488: collagen alpha-6(VI) chain-like [K06238]
mapk8a (107588610): mitogen-activated protein kinase 8B isoform X1 [K04440; EC 2.7.11.24]
107588686: rho-associated protein kinase 2-like [K17388; EC 2.7.11.39]
107588876: myosin regulatory light chain 10 [K12756]
107589155: alpha-parvin [K06275]
107589229: C-crk adapter molecule crk [K04438]
lamb4 (107589316): laminin, beta 4 [K06245]
107589344: laminin, beta 1 [K05636]
tln2b (107589353): talin-2-like [K06271]
107589740: vitronectin-like [K06251]
107590058: mitogen-activated protein kinase 9-like [K04440; EC 2.7.11.24]
107590124: insulin-like growth factor I, adult form [K05459]
107590259: apoptosis regulator Bcl-2 [K02161]
107590311: guanine nucleotide exchange factor VAV [K05730]
107590404: protein kinase C beta type-like isoform X1 [K19662; EC 2.7.11.13]
rac3a (107590454): ras-related C3 botulinum toxin substrate 3 [K07861]
107590469: proto-oncogene tyrosine-protein kinase Src isoform X1 [K05704; EC 2.7.10.2]
107590568: mitogen-activated protein kinase 1-like [K04371; EC 2.7.11.24]
107590579: epithelial membrane protein 2 [K26256]
107590707: actin, cytoplasmic 1 isoform X1 [K05692]
107590741: protein kinase C beta type-like [K19662; EC 2.7.11.13]
itga2b (107590780): integrin alpha-8-like [K06476]
107591027: myosin light chain kinase 3-like isoform X1 [K00907; EC 2.7.11.18]
107591033: uncharacterized protein LOC107591033 [K04353]
107591124: protein phosphatase 1 regulatory subunit 12A [K06270]
flt1 (107591220): vascular endothelial growth factor receptor 1-like isoform X1 [K05096; EC 2.7.10.1]
107591262: vascular endothelial growth factor receptor 1-like [K05096; EC 2.7.10.1]
107591310: hepatocyte growth factor-like [K05460]
107591323: serine/threonine-protein kinase PAK 2-like [K04410; EC 2.7.11.1]
107591511: LOW QUALITY PROTEIN: tenascin-like [K06252]
107591591: collagen alpha-2(I) chain-like [K06236]
107591716: C-crk adapter molecule crk [K04438]
107591725: actin, cytoplasmic 1 [K05692]
107591763: rho-related GTP-binding protein RhoA-D-like [K04513]
107591788: rho-related GTP-binding protein RhoA-B [K04513]
107592060: catenin beta 1 [K02105]
107592497: thrombospondin-3a-like [K04659]
107592606: C-crk adapter molecule crk [K04438]
107592622: serine/threonine-protein kinase PAK 4-like isoform X1 [K05734; EC 2.7.11.1]
thbs3a (107592643): thrombospondin-3a [K04659]
107592666: glucocorticoid receptor DNA-binding factor 1 [K05732]
107592679: phosphatidylinositol 4-phosphate 5-kinase type-1 gamma-like isoform X1 [K00889; EC 2.7.1.68]
itga6l (107593233): integrin alpha-6-like [K06485]
shc2 (107593314): SHC-transforming protein 2 [K17447]
107593402: laminin, beta 2 [K06243]
107593425: laminin, beta 2 [K06243]
col1a2 (107593526): collagen alpha-2(I) chain [K06236]
rock1 (107593752): rho-associated protein kinase 1 [K04514; EC 2.7.11.39]
pik3r3a (107593753): phosphoinositide-3-kinase regulatory subunit alpha/beta/delta [K02649]
bcl2b (107593762): apoptosis regulator Bcl-2 [K02161]
107594039: integrin alpha-5-like [K06484]
107594163: phosphatidylinositol 3,4,5-trisphosphate 3-phosphatase and dual-specificity protein phosphatase PTEN-like isoform X1 [K01110; EC 3.1.3.16, 3.1.3.48, 3.1.3.67]
107594165: talin-2 [K06271]
braf (107594271): serine/threonine-protein kinase B-raf isoform X1 [K04365; EC 2.7.11.1]
akt3b (107594289): RAC-gamma serine/threonine-protein kinase-like [K04456; EC 2.7.11.1]
pak1 (107594372): serine/threonine-protein kinase PAK 1 isoform X1 [K04409; EC 2.7.11.1]
107594473: G1/S-specific cyclin-D1 [K04503]
107594522: ras-related protein Rap-1A [K04353]
pxna (107594545): paxillin [K05760]
pik3r3b (107594617): phosphoinositide-3-kinase regulatory subunit alpha/beta/delta [K02649]
107594690: guanine nucleotide exchange factor VAV [K05730]
igf1rb (107594738): insulin-like growth factor 1 receptor [K05087; EC 2.7.10.1]
107594795: Rho GTPase-activating protein 5 [K13709]
shc1 (107594952): SHC-transforming protein 1 isoform X1 [K06279]
vclb (107595178): LOW QUALITY PROTEIN: vinculin-like [K05700]
107595246: laminin, beta 1 [K05636]
itga2 (107595535): integrin alpha-2 [K06481]
itga1 (107595560): integrin alpha-1-like [K06480]
pik3r1 (107595995): phosphoinositide-3-kinase regulatory subunit alpha/beta/delta [K02649]
arhgap35b (107596120): glucocorticoid receptor DNA-binding factor 1 [K05732]
107596257: phosphatidylinositol 4-phosphate 5-kinase type-1 gamma-like isoform X1 [K00889; EC 2.7.1.68]
107596349: diaphanous 1 [K05740]
107596435: GTPase HRas isoform X1 [K02833]
107596474: collagen alpha-5(IV) chain-like [K06237]
107596476: collagen alpha-6(IV) chain-like isoform X1 [K06237]
107596579: ras-related C3 botulinum toxin substrate 1-like [K04392]
107596623: integrin alpha 10 [K06586]
107596670: zyxin [K06273]
pip5k1ab (107596688): phosphatidylinositol 4-phosphate 5-kinase type-1 alpha-like [K00889; EC 2.7.1.68]
lamc3 (107596886): laminin, gamma 3 [K06247]
107596915: breast cancer anti-estrogen resistance 1 [K05726]
107596941: insulin-like growth factor 1 receptor isoform X1 [K05087; EC 2.7.10.1]
107596971: dual specificity mitogen-activated protein kinase kinase 1 [K04368; EC 2.7.12.2]
lamb1b (107597034): laminin, beta 1 [K05636]
107597145: integrin beta-6-like [K06589]
107597184: collagen alpha-1(IX) chain-like [K08131]
107597200: filamin-B [K27392]
107597438: platelet-derived growth factor receptor alpha [K04363; EC 2.7.10.1]
107597647: collagen alpha-6(VI) chain-like [K06238]
107597671: integrin alpha-2-like [K06481]
107597760: LOW QUALITY PROTEIN: vinculin-like [K05700]
107597804: transcription factor AP-1 [K04448]
107598003: integrin alpha 8 [K06584]
107598217: thrombospondin-3b [K04659]
107598407: LOW QUALITY PROTEIN: protein kinase C gamma type-like [K19663; EC 2.7.11.13]
107598435: integrin alpha 10 [K06586]
107598536: RAC-alpha serine/threonine-protein kinase-like [K04456; EC 2.7.11.1]
itga3b (107598652): integrin alpha-3 [K06482]
107598691: myosin light chain kinase 3-like isoform X1 [K00907; EC 2.7.11.18]
107598784: phosphatidylinositol 4,5-bisphosphate 3-kinase catalytic subunit beta isoform-like isoform X1 [K00922; EC 2.7.1.153]
107598802: collagen alpha-3(IX) chain-like [K08131]
rapgef1a (107598978): Rap guanine nucleotide exchange factor 1 [K06277]
107598996: insulin-like growth factor II isoform X1 [K05459]
107599000: rho-related GTP-binding protein RhoA-A-like [K04513]
107599021: phosphatidylinositol 4-phosphate 5-kinase type-1 beta-like [K00889; EC 2.7.1.68]
107599031: integrin beta-4-like [K06525]
107599100: serine/threonine-protein kinase PAK 2-like [K04410; EC 2.7.11.1]
107599134: mitogen-activated protein kinase 1-like [K04371; EC 2.7.11.24]
107599225: glucocorticoid receptor DNA-binding factor 1 [K05732]
107599342: integrin alpha-5-like [K06484]
107599356: thrombospondin-4-B-like [K04659]
107599366: Rap guanine nucleotide exchange factor 1 [K06277]
107599382: SHC-transforming protein 3 [K17448]
107599447: phosphatidylinositol 4-phosphate 5-kinase type-1 gamma-like isoform X1 [K00889; EC 2.7.1.68]
107599553: phosphatidylinositol 4-phosphate 5-kinase type-1 alpha-like [K00889; EC 2.7.1.68]
107599610: mitogen-activated protein kinase 1 [K04371; EC 2.7.11.24]
107599721: epidermal growth factor receptor-like [K04361; EC 2.7.10.1]
reln (107599772): reelin [K06249; EC 3.4.21.-]
xiap (107600151): E3 ubiquitin-protein ligase XIAP-like isoform X1 [K04725; EC 2.3.2.27]
107600445: GTPase HRas-like [K02833]
107600553: LOW QUALITY PROTEIN: von Willebrand factor-like [K03900]
107600587: phosphoinositide-3-kinase regulatory subunit alpha/beta/delta [K02649]
107601058: collagen alpha-1(IX) chain-like [K08131]
107601174: myosin regulatory light chain 2, smooth muscle minor isoform-like [K12757]
107601250: integrin alpha-3-like isoform X1 [K06482]
107601253: protein kinase C beta type isoform X1 [K19662; EC 2.7.11.13]
107601271: ras-related C3 botulinum toxin substrate 3 [K07861]
107601321: protein phosphatase 1 regulatory subunit 12B [K12329]
107601390: integrin alpha-4-like isoform X1 [K06483]
107601621: integrin alpha-4-like [K06483]
107601794: vinculin-like [K05700]
107601905: platelet-derived growth factor receptor alpha-like [K04363; EC 2.7.10.1]
kdr (107601907): vascular endothelial growth factor receptor 2 [K05098; EC 2.7.10.1]
thbs1b (107601983): thrombospondin-1-like [K16857]
107602286: growth factor receptor-bound protein 2 [K04364]
itga6a (107602345): integrin alpha-6 [K06485]
ctnnb1 (107602383): catenin beta-1 [K02105]
107602474: rho-associated protein kinase 2-like [K17388; EC 2.7.11.39]
pdgfc (107602582): platelet-derived growth factor C [K05450]
egf (107602591): pro-epidermal growth factor-like [K04357]
107602672: uncharacterized protein LOC107602672 isoform X1 [K17386]
107602729: integrin alpha-6-like [K06485]
fn1a (107602895): fibronectin-like [K05717]
thbs2a (107602940): thrombospondin-2-like [K04659]
actn1 (107602958): alpha-actinin-1 isoform X1 [K05699]
107602966: son of sevenless [K03099]
107602975: myosin light chain kinase family member 4-like [K00907; EC 2.7.11.18]
emp1a (107603024): epithelial membrane protein 1 [K26255]
107603137: rho-related GTP-binding protein RhoA-A [K04513]
cdc42l2 (107603155): cell division control protein 42 homolog isoform X1 [K04393]

Compounds on the reference map, across all species
1-Phosphatidyl-D-myo-inositol 4,5-bisphosphate; Phosphatidylinositol-3,4,5-trisphosphate

Related pathways
MAPK signaling pathway; Cytokine-cytokine receptor interaction; Phosphatidylinositol signaling system; Cell cycle; Wnt signaling pathway; ECM-receptor interaction; Regulation of actin cytoskeleton
